Fatty acid beta-oxidation in Actinoallomurus bryophytorum

Class: Lipid metabolism. Proteins placed by automatic annotation (unreviewed entries).

Member: 3-hydroxyacyl-CoA dehydrogenase (EC 1.1.1.35). Genes: FB559_5605 (A0A543CS42)
  a (3S)-3-hydroxyacyl-CoA + NAD(+) = a 3-oxoacyl-CoA + NADH + H(+) [RHEA:22432]
Member. Genes: FB559_1678 (A0A543CGB6)
  a 2,3-saturated acyl-CoA + A = a 2,3-dehydroacyl-CoA + AH2 [RHEA:48608]
